superpathway of polyamine biosynthesis II

Organism: Catharanthus roseus
Source: CroseusCyc enzyme list, placed on PMN pathways by enzyme name (computationally predicted pathway/genome database)

Steps:
[putrescine biosynthesis II]
1. L-arginine + H+ => agmatine + CO2 (EC 4.1.1.19; ARGDECARBOX-RXN; location: periplasm (sensu Gram-negative Bacteria), cytosol)
   enzyme: arginine decarboxylase, biosynthetic, encoded by CRO_127578, CRO_106438, CRO_106440, CRO_106441
2. H2O + agmatine => ammonium + N-carbamoylputrescine (EC 3.5.3.12; AGMATINE-DEIMINASE-RXN)
   enzyme: agmatine deaminase, encoded by CRO_103021
3. 2 H+ + N-carbamoylputrescine + H2O => putrescine + CO2 + ammonium (EC 3.5.1.53; N-CARBAMOYLPUTRESCINE-AMIDASE-RXN)
   enzyme: N-carbamoylputrescine amidohydrolase, encoded by CRO_114955
[putrescine biosynthesis III]
4. H2O + L-arginine => urea + L-ornithine (EC 3.5.3.1; ARGINASE-RXN)
   enzyme: arginase, encoded by CRO_110043
5. L-ornithine + H+ => putrescine + CO2 (EC 4.1.1.17; ORNDECARBOX-RXN)
   no enzyme is linked to this step in the database
[spermidine biosynthesis I]
6. S-adenosyl-L-methionine + H+ => S-adenosyl 3-(methylsulfanyl)propylamine + CO2 (EC 4.1.1.50; SAMDECARB-RXN)
   enzyme: S-adenosylmethionine decarboxylase, encoded by CRO_115927, CRO_135629, CRO_104881, CRO_132970, CRO_113433
7. putrescine + S-adenosyl 3-(methylsulfanyl)propylamine => H+ + spermidine + S-methyl-5'-thioadenosine (EC 2.5.1.16; SPERMIDINESYN-RXN)
   enzyme: spermidine synthase, encoded by CRO_128532
8. spermidine + S-adenosyl 3-(methylsulfanyl)propylamine => H+ + spermine + S-methyl-5'-thioadenosine (EC 2.5.1.22; SPERMINE-SYNTHASE-RXN)
   enzyme: spermine synthase, encoded by CRO_101528

Genes (14): CRO_127578, CRO_106438, CRO_106440, CRO_106441, CRO_103021, CRO_114955, CRO_110043, CRO_115927, CRO_135629, CRO_104881, CRO_132970, CRO_113433, CRO_128532, CRO_101528

Identifier: POLYAMINSYN3-PWY
Synonyms: polyamn
Pathway class: Amide, Amidine, Amine, and Polyamine Biosynthesis
Sub-pathways: spermidine biosynthesis I; putrescine biosynthesis III; putrescine biosynthesis II
Evidence in the reference record: computational

Summary (from the reference record of this pathway):
The polyamines (the most common of which are putrescine, spermidine, and spermine) are a group of positively charged organic polycations that are involved in many biological processes, including binding to nucleic acids, stabilizing membranes, and stimulating several enzymes [PMID 3157043, 4873311, 1409623, 2185470]. While it is clear that polyamines are essential for normal cell growth, we still do not fully understand their specific molecular functions in vivo [PMID 3157043]. putrescine and spermidine are found in all life forms, and spermine is found mostly in eukaryotes. In plants, the biosynthesis of polyamines proceeds through N-carbamoylputrescine. The enzyme involved in reaction from N-carbamoylputrescine to putrescine has recently been described [PMID 12435743].
